Glutamate metabolism in Desulfacinum hydrothermale DSM 13146
Subsystem of EMBL GEMs Desulfacinum hydrothermale DSM 13146, a genome-scale metabolic model of Desulfacinum hydrothermale DSM 13146. It holds 4 reactions and 3 genes.
The model file names no subsystems; reactions are grouped by the subsystem or pathway that their identifiers have in BiGG, VMH, KEGG or MetaCyc, so a group may be only a fragment of its pathway.

1. Glutaminase, EC 6.3.5.5
   L-Glutamine + H2O → L-Glutamate + Ammonium  (periplasm)
   Genes: WP_084059045.1

2. Glutamine synthetase, EC 6.3.1.2
   ATP + L-Glutamate + Ammonium → ADP + L-Glutamine + H+ + Phosphate  (cytosol)
   Genes: WP_084058949.1

3. Glutaminase, EC 6.3.5.5
   L-Glutamine + H2O → L-Glutamate + Ammonium  (cytosol)
   Genes: WP_084059045.1

4. Glutamate dehydrogenase  NAD, EC 1.4.1.4
   L-Glutamate + H2O + NAD+ → 2-Oxoglutarate + H+ + NADH + Ammonium  (cytosol)
   Genes: WP_084057616.1